Pentose phosphate pathway in Sulfurimonas crateris

Class: Carbohydrate degradation. Proteins placed by automatic annotation (unreviewed entries).

Sub-pathway: D-glyceraldehyde 3-phosphate and beta-D-fructose 6-phosphate from D-ribose 5-phosphate and D-xylulose 5-phosphate (non-oxidative stage)
Step 2 of 3: transaldolase (EC 2.2.1.2). Genes: tal (FCU45_10940, A0A4U2Z278)
  D-sedoheptulose 7-phosphate + D-glyceraldehyde 3-phosphate = D-erythrose 4-phosphate + beta-D-fructose 6-phosphate [RHEA:17053]
